# Carbon fixation in photosynthetic organisms - Leuconostoc garlicum
KEGG pathway lgc00710
Organism: Leuconostoc garlicum (Prokaryotes > Bacteria > Bacilli > Leuconostoc)
Genes are placed on KEGG's reference pathway by orthology. The organism may not use every step.
Class: Metabolism > Energy metabolism

## Reductive pentose phosphate cycle (Calvin cycle) (module M00165, partly present)
Step 1: CO2 + D-Ribulose 1,5-bisphosphate => 3-Phospho-D-glycerate. Reaction R00024. No gene is listed for this step.
Step 2: 3-Phospho-D-glycerate => 3-Phospho-D-glyceroyl phosphate. ATP + 3-Phospho-D-glycerate <=> ADP + 3-Phospho-D-glyceroyl phosphate (R01512, EC 2.7.2.3). Catalysed by phosphoglycerate kinase: A9176_03100.
Step 3: 3-Phospho-D-glyceroyl phosphate => D-Glyceraldehyde 3-phosphate. D-Glyceraldehyde 3-phosphate + Orthophosphate + NAD+ <=> 3-Phospho-D-glyceroyl phosphate + NADH + H+ (R01061, EC 1.2.1.12). Catalysed by glyceraldehyde 3-phosphate dehydrogenase (phosphorylating): A9176_01145.
Step 4: D-Glyceraldehyde 3-phosphate <=> Glycerone phosphate (R01015, EC 5.3.1.1). Catalysed by triosephosphate isomerase (TIM): A9176_03540.
Step 5: D-Glyceraldehyde 3-phosphate + Glycerone phosphate => D-Fructose 1,6-bisphosphate. D-Fructose 1,6-bisphosphate <=> Glycerone phosphate + D-Glyceraldehyde 3-phosphate (R01068, EC 4.1.2.13). Catalysed by fructose-bisphosphate aldolase, class II: A9176_07965.
Step 6: D-Fructose 1,6-bisphosphate => D-Fructose 6-phosphate. Reaction R00762. No gene is listed for this step.
Step 7: D-Fructose 6-phosphate + D-Glyceraldehyde 3-phosphate <=> D-Erythrose 4-phosphate + D-Xylulose 5-phosphate (R01067, EC 2.2.1.1). Catalysed by transketolase: A9176_06070.
Step 8: D-Erythrose 4-phosphate + Glycerone phosphate => Sedoheptulose 1,7-bisphosphate. Sedoheptulose 1,7-bisphosphate <=> Glycerone phosphate + D-Erythrose 4-phosphate (R01829, EC 4.1.2.13). Catalysed by fructose-bisphosphate aldolase, class II: A9176_07965.
Step 9: From the product of step 7: D-Erythrose 4-phosphate + D-Fructose 6-phosphate => Sedoheptulose 7-phosphate + D-Glyceraldehyde 3-phosphate. Reaction R08575. No gene is listed for this step.
Step 10: From the product of step 8: Sedoheptulose 1,7-bisphosphate => Sedoheptulose 7-phosphate. Reaction R01845. No gene is listed for this step.
Step 11: Sedoheptulose 7-phosphate + D-Glyceraldehyde 3-phosphate <=> D-Ribose 5-phosphate + D-Xylulose 5-phosphate (R01641, EC 2.2.1.1). Catalysed by transketolase: A9176_06070.
Step 12: D-Ribose 5-phosphate <=> D-Ribulose 5-phosphate (R01056, EC 5.3.1.6). Catalysed by ribose 5-phosphate isomerase A: A9176_01900, A9176_05350.
Step 13: From the product of step 11: D-Xylulose 5-phosphate => D-Ribulose 5-phosphate. D-Ribulose 5-phosphate <=> D-Xylulose 5-phosphate (R01529, EC 5.1.3.1). Catalysed by ribulose-phosphate 3-epimerase: A9176_04990.
Step 14: D-Ribulose 5-phosphate => D-Ribulose 1,5-bisphosphate. Reaction R01523. No gene is listed for this step.

## Further reactions
- Phosphoenolpyruvate => Oxaloacetate. Orthophosphate + Oxaloacetate <=> H2O + Phosphoenolpyruvate + CO2 (R00345, EC 4.1.1.31). Catalysed by phosphoenolpyruvate carboxylase: A9176_04230.
